Oxidative phosphorylation in Pararobbsia alpina

Class: Energy metabolism. Proteins placed by automatic annotation (unreviewed entries).

Member: cytochrome-c oxidase (EC 7.1.1.9). Genes: ctaD_1 (LMG28138_01512, A0A6S7B099), ctaD_2 (LMG28138_02641, A0A6S7CFJ4), ctaD_3 (LMG28138_05730, A0A6S7DGS8)
  4 Fe(II)-[cytochrome c] + O2 + 8 H(+)(in) = 4 Fe(III)-[cytochrome c] + 2 H2O + 4 H(+)(out) [RHEA:11436]
